Heparan sulfate biosynthesis in Amazona collaria

Class: Glycan metabolism. Proteins placed by automatic annotation (unreviewed entries).

Member: [heparan sulfate]-glucosamine N-sulfotransferase (EC 2.8.2.8). Genes: ENSACOG00000005316.1 (A0A8B9FD38)
  alpha-D-glucosaminyl-[heparan sulfate](n) + 3'-phosphoadenylyl sulfate = N-sulfo-alpha-D-glucosaminyl-[heparan sulfate](n) + adenosine 3',5'-bisphosphate + 2 H(+) [RHEA:21980]
Member: protein xylosyltransferase (EC 2.4.2.26). Genes: ENSACOG00000001006.1 (A0A8B9F094), ENSACOG00000004828.1 (A0A8B9FFC9)
  L-seryl-[protein] + UDP-alpha-D-xylose = 3-O-(beta-D-xylosyl)-L-seryl-[protein] + UDP + H(+) [RHEA:50192]
Other members. Genes: ENSACOG00000003787.1 (A0A8B9F626), ENSACOG00000012961.1 (A0A8B9G2D7)
